Complex: Predicted complex PTER-TEKT2
Organism: Homo sapiens
Complex Portal accession: CPX-23499

Components:
- PTER (N-acetyltaurine hydrolase, UniProt Q96BW5)
- TEKT2 (Tektin-2, UniProt Q9UIF3)

hu.MAP: huMAP3_06068.1
Evidence: machine learning method evidence used in automatic assertion (ECO:0008004)